# Base excision repair - Candidatus Methylopumilus turicensis
KEGG pathway mbac03410
Organism: Candidatus Methylopumilus turicensis (Prokaryotes > Bacteria > Betaproteobacteria > Methylopumilus)
Genes are placed on KEGG's reference pathway by orthology. The organism may not use every step.
Class: Genetic Information Processing > Replication and repair

## Genes
  nth (BN1209_1087): endonuclease III DNA glycosylase/apyrimidinic (AP) lyase [K10773; EC 3.2.2.-, 4.2.99.18]
  ung (BN1209_1545): uracil-DNA-glycosylase [K03648; EC 3.2.2.27]
  mutY (BN1209_1680): A/G-specific adenine glycosylase [K03575; EC 3.2.2.31]
  mutM (BN1209_0413): Formamidopyrimidine-DNA glycosylase [K10563; EC 3.2.2.23, 4.2.99.18]
  tag (BN1209_0761): DNA-3-methyladenine glycosylase 1 [K01246; EC 3.2.2.20]
  BN1209_0325: putative Phage SPO1 DNA polymerase-related protein [K21929; EC 3.2.2.27]
  BN1209_1733: Exodeoxyribonuclease III Xth [K01142; EC 3.1.11.2]
  BN1209_0115: Exodeoxyribonuclease III [K01142; EC 3.1.11.2]
  polA (BN1209_0294): fused DNA polymerase I 5'->3' exonuclease; 3'->5' polymerase; 3'->5' exonuclease [K02335; EC 2.7.7.7]
  recJ (BN1209_1264): Single-stranded-DNA-specific exonuclease RecJ [K07462; EC 3.1.-.-]
  ligA (BN1209_0889): DNA ligase, NAD(+)-dependent [K01972; EC 6.5.1.2]
